Organism: Vanilla planifolia
Source: MapMan bin assignment (PLAZA 5.0)

RDNA chromatin factor (3):
HPP92_014004, HPP92_026528, HPP92_026555

RDNA transcriptional regulator (3):
HPP92_003076 HPP92_028564 HPP92_028565

RDNA transcriptional regulator (1):
HPP92_009020

MapMan bin: Protein biosynthesis > ribosome biogenesis > rRNA biosynthesis > rRNA transcription
Identifier: 17.1.1.1
Parent bin: Protein biosynthesis > ribosome biogenesis > rRNA biosynthesis
Child terms with annotated genes: Protein biosynthesis > ribosome biogenesis > rRNA biosynthesis > rRNA transcription > rDNA chromatin transcription factor (NCL) (3); Protein biosynthesis > ribosome biogenesis > rRNA biosynthesis > rRNA transcription > rDNA transcriptional regulator (NOF1) (3); Protein biosynthesis > ribosome biogenesis > rRNA biosynthesis > rRNA transcription > rDNA transcriptional regulator (MAS2) (1)
